3-deoxy-D-manno-octulosonate biosynthesis in Sinorhizobium glycinis

Class: Carbohydrate biosynthesis. Proteins placed by automatic annotation (unreviewed entries).

Sub-pathway: 3-deoxy-D-manno-octulosonate from D-ribulose 5-phosphate
Step 2 of 3: 3-deoxy-8-phosphooctulonate synthase (EC 2.5.1.55). Genes: kdsA (AU381_24175, A0A178XGQ9)
  D-arabinose 5-phosphate + phosphoenolpyruvate + H2O = 3-deoxy-alpha-D-manno-2-octulosonate-8-phosphate + phosphate [RHEA:14053]
